# RNA biosynthesis > transcriptional regulation > AHL transcription factor superfamily > clade-A transcription factor (AHL)

Organism: Miscanthus sinensis
Source: MapMan bin assignment (PLAZA 5.0)

Genes assigned to this bin (24):
- Misin01G401400
- Misin02G414300
- Misin03G198100
- Misin04G212000
- Misin05G003800
- Misin05G004500
- Misin05G412300
- Misin07G108800
- Misin07G163700
- Misin07G280500
- Misin07G465800
- Misin07G546200
- Misin08G101000
- Misin11G178700
- Misin12G218000
- Misin13G032500
- Misin13G139200
- Misin13G144400
- Misin18G027000
- Misin18G196100
- Misin19G025400
- Misin19G137800
- Misin19G189200
- MisinT214700

Identifier: 15.5.8.1
Parent bin: RNA biosynthesis > transcriptional regulation > AHL transcription factor superfamily
